AGORA2 Klebsiella oxytoca MGH88, a genome-scale metabolic model of Klebsiella oxytoca MGH88: subsystems with one or two reactions
Reactions are grouped by the subsystem they have in other AGORA2 strains.

Polycyclic aromatic hydrocarbon degradation
1. Salicylate hydroxylase (EC 1.14.13.1)
   1-Hydroxy-2-naphthoate + 2 proton + Nicotinamide adenine dinucleotide - reduced + O2 -> 1,2-Naphthalenediol + Carbon dioxide + Water + Nicotinamide adenine dinucleotide  (cytoplasm)
   Genes: Klebsiella_oxytoca_MGH88__.RAST.CDS.3853
2. salicylate,NADH:oxygen oxidoreductase (1-hydroxylating, decarboxylating), EC 1.14.13.1
   proton + Nicotinamide adenine dinucleotide - reduced + O2 + Salicylic acid, o-Hydroxybenzoic acid -> Catechol + Carbon dioxide + Water + Nicotinamide adenine dinucleotide  (cytoplasm)
   Genes: Klebsiella_oxytoca_MGH88__.RAST.CDS.3853

Carbon fixation pathways in prokaryotes
1. 3-Hydroxypropionyl-CoA hydro-lyase
   3-hydroxypropanoyl-CoA(4-) <-> Water + acryloyl-CoA(4-)  (cytoplasm)
   Genes: Klebsiella_oxytoca_MGH88__.RAST.CDS.127 or Klebsiella_oxytoca_MGH88__.RAST.CDS.1972

Aminobenzoate degradation
1. 4-Nitrophenyl phosphate phosphohydrolase, EC 3.1.3.1, 3.1.3.2, 3.1.3.41
   4-nitrophenyl phosphate(2-) + Water -> proton + hydrogenphosphate + 4-Hydroxynitrobenzene, p-Nitrophenol  (cytoplasm)
   Genes: Klebsiella_oxytoca_MGH88__.RAST.CDS.2933

Methane metabolism
1. 6-phospho-3-hexuloisomerase, EC 5.3.1.27
   D-arabino-6-Phospho-hex-3-ulose <-> D-Fructose 6-phosphate  (cytoplasm)
   Genes: Klebsiella_oxytoca_MGH88__.RAST.CDS.842 or Klebsiella_oxytoca_MGH88__.RAST.CDS.831

Phosphonate and phosphinate metabolism
1. 2 aminoethylphosphonate pyruvate transaminase, EC 2.6.1.37
   (2-Aminoethyl)phosphonate + Pyruvate -> L-alanine + Phosphonoacetaldehyde  (cytoplasm)
   Genes: Klebsiella_oxytoca_MGH88__.RAST.CDS.1674

Biosynthesis of siderophore group nonribosomal peptides
1. isochorismatase, EC 3.3.2.1
   Water + Isochorismate -> 2,3-Dihydro-2,3-dihydroxybenzoate + Pyruvate  (cytoplasm)
   Genes: Klebsiella_oxytoca_MGH88__.RAST.CDS.3306 or Klebsiella_oxytoca_MGH88__.RAST.CDS.2921
2. 2,3-dihydro-2,3-dihydroxybenzoate dehydrogenase, EC 1.3.1.28
   2,3-Dihydro-2,3-dihydroxybenzoate + Nicotinamide adenine dinucleotide <-> 2,3-Dihydroxybenzoate + proton + Nicotinamide adenine dinucleotide - reduced  (cytoplasm)
   Genes: Klebsiella_oxytoca_MGH88__.RAST.CDS.3307

Nucleotide sugar metabolism
1. Glucose-1-Phosphate Thymidylyltransferase, EC 2.7.7.24
   dTTP + D-Glucose 1-phosphate + proton -> dTDP-glucose(2-) + Diphosphate  (cytoplasm)
   Genes: Klebsiella_oxytoca_MGH88__.RAST.CDS.1920
2. DTDPglucose 4, 6-Dehydratase, EC 4.2.1.46
   dTDP-glucose(2-) -> dTDP-4-dehydro-6-deoxy-alpha-D-glucose(2-) + Water  (cytoplasm)
   Genes: Klebsiella_oxytoca_MGH88__.RAST.CDS.5421 or Klebsiella_oxytoca_MGH88__.RAST.CDS.1919 or Klebsiella_oxytoca_MGH88__.RAST.CDS.5428

tRNA Charging
1. glutamyl-tRNA reductase, EC 1.2.1.70
   L-Glutamyl-tRNA(Glu) + proton + Nicotinamide adenine dinucleotide phosphate - reduced -> L-Glutamate 1-semialdehyde + Nicotinamide adenine dinucleotide phosphate + tRNA (Glu)  (cytoplasm)
   Genes: Klebsiella_oxytoca_MGH88__.RAST.CDS.5109
2. Glutamyl-tRNA synthetase, EC 6.1.1.17
   ATP + L-glutamate + tRNA (Glu) -> AMP + L-Glutamyl-tRNA(Glu) + Diphosphate  (cytoplasm)
   Genes: Klebsiella_oxytoca_MGH88__.RAST.CDS.149

Miscellaneous
1. Carboxylic Acid Dissociation, EC 4.2.1.1
   Carbon dioxide + Water <-> proton + Bicarbonate  (cytoplasm)
   Genes: Klebsiella_oxytoca_MGH88__.RAST.CDS.4938 or Klebsiella_oxytoca_MGH88__.RAST.CDS.2681 or Klebsiella_oxytoca_MGH88__.RAST.CDS.1254

Drug metabolism
1. H+/K+ Gastric/Non-Gastric P-ATPase And ABC ATPase, periplasmatic, EC 3.6.3.10, 3.6.3.12
   ATP [cytoplasm] + Water [cytoplasm] + potassium [periplasm] -> ADP [cytoplasm] + proton [periplasm] + potassium [cytoplasm] + hydrogenphosphate [cytoplasm]
2. NAD(P) transhydrogenase, periplasmatic, EC 1.6.1.1
   2 proton [periplasm] + Nicotinamide adenine dinucleotide - reduced [cytoplasm] + Nicotinamide adenine dinucleotide phosphate [cytoplasm] -> 2 proton [cytoplasm] + Nicotinamide adenine dinucleotide [cytoplasm] + Nicotinamide adenine dinucleotide phosphate - reduced [cytoplasm]

Squalene and cholesterol synthesis
1. Isopentenyl-Diphosphate D-Isomerase, EC 5.3.3.2
   Isopentenyl diphosphate <-> Dimethylallyl diphosphate  (cytoplasm)
   Genes: Klebsiella_oxytoca_MGH88__.RAST.CDS.866

Aminophosphonate metabolism
1. phosphonoacetaldehyde hydrolase, EC 3.11.1.1
   Water + Phosphonoacetaldehyde -> Acetaldehyde + hydrogenphosphate  (cytoplasm)
   Genes: Klebsiella_oxytoca_MGH88__.RAST.CDS.1675

Oxidative phosphorylation
1. Inorganic Diphosphatase, EC 3.6.1.1
   Water + Diphosphate -> proton + 2 hydrogenphosphate  (cytoplasm)
   Genes: Klebsiella_oxytoca_MGH88__.RAST.CDS.2239 or Klebsiella_oxytoca_MGH88__.RAST.CDS.4462

Lipoate metabolism
1. RE1944, EC 2.3.1.65
   ATP + Lipoate <-> lipoyl-AMP(1-) + Diphosphate  (cytoplasm)
   Genes: Klebsiella_oxytoca_MGH88__.RAST.CDS.5380 or Klebsiella_oxytoca_MGH88__.RAST.CDS.2502 or Klebsiella_oxytoca_MGH88__.RAST.CDS.2501

Selenoamino acid metabolism
1. Selenophosphate Synthase, EC 2.7.9.3
   ATP + Water + Selenide -> AMP + hydrogenphosphate + Selenophosphate  (cytoplasm)
   Genes: Klebsiella_oxytoca_MGH88__.RAST.CDS.4080